Formaldehyde degradation in Methylobacterium symbioticum

Class: One-carbon metabolism. Proteins placed by automatic annotation (unreviewed entries).

Sub-pathway: formate from formaldehyde (H(4)MPT route)
Step 3 of 5: methenyltetrahydromethanopterin cyclohydrolase (EC 3.5.4.27). Genes: mch_1 (MET9862_02853, A0A509EDS5)
  5,10-methenyl-5,6,7,8-tetrahydromethanopterin + H2O = N(5)-formyl-5,6,7,8-tetrahydromethanopterin + H(+) [RHEA:19053]
Step 4 of 5: formylmethanofuran--tetrahydromethanopterin N-formyltransferase (EC 2.3.1.101). Genes: fhcD (MET9862_02847, A0A509EDK0)
  N-formylmethanofuran + 5,6,7,8-tetrahydromethanopterin + H(+) = N(5)-formyl-5,6,7,8-tetrahydromethanopterin + methanofuran [RHEA:18061]
